Organism: Hypsizygus marmoreus. Proteins placed by automatic annotation (unreviewed entries).

Sub-pathway: protoheme from protoporphyrin-IX
Step 1 of 1: protoporphyrin ferrochelatase (EC 4.98.1.1). Genes: fech (Hypma_002630, A0A369J8N6)
  heme b + 2 H(+) = protoporphyrin IX + Fe(2+) [RHEA:22584]

Pathway: protoheme biosynthesis (porphyrin-containing compound metabolism) in Hypsizygus marmoreus.
